# Homologous recombination - Halapricum salinum
KEGG pathway hsn03440
Organism: Halapricum salinum (Prokaryotes > Archaea > Methanobacteriota > Halapricum)
Derived from the reference map by orthology, which does not show that the pathway is active here.
Class: Genetic Information Processing > Replication and repair

Homologous recombination (HR) is essential for the accurate repair of DNA double-strand breaks (DSBs), potentially lethal lesions. HR takes place in the late S-G2 phase of the cell cycle and involves the generation of a single-stranded region of DNA, followed by strand invasion, formation of a Holliday junction, DNA synthesis using the intact strand as a template, branch migration and resolution. It is investigated that RecA/Rad51 family proteins play a central role. The breast cancer susceptibility protein Brca2 and the RecQ helicase BLM (Bloom syndrome mutated) are tumor suppressors that maintain genome integrity, at least in part, through HR.

Genes:
DV733_03060: recombinase RecJ [K07462; EC 3.1.-.-]
DV733_04240: single-stranded DNA binding protein [K07466]
